# Lysine degradation - Oleidesulfovibrio alaskensis
KEGG pathway dde00310
Organism: Oleidesulfovibrio alaskensis (Prokaryotes > Bacteria > Thermodesulfobacteriota > Oleidesulfovibrio)
Projected from a reference pathway through KEGG orthologs, so not all of it need apply to this organism.
Class: Metabolism > Amino acid metabolism

Reactions
- 5-Aminopentanoate <=> 5-Oxopentanoate. 5-Aminopentanoate + 2-Oxoglutarate <=> 5-Oxopentanoate + L-Glutamate (R02274, EC 2.6.1.48). Catalysed by 4-aminobutyrate aminotransferase / (S)-3-amino-2-methylpropionate transaminase / 5-aminovalerate transaminase: Dde_0417.
- Enzyme N6-(dihydrolipoyl)lysine => Enzyme N6-(lipoyl)lysine. Enzyme N6-(dihydrolipoyl)lysine + NAD+ <=> Enzyme N6-(lipoyl)lysine + NADH + H+ (R07618, EC 1.8.1.4). Catalysed by dihydrolipoyl dehydrogenase: Dde_1690.
- L-Lysine <=> (3S)-3,6-Diaminohexanoate (R00461, EC 5.4.3.2). Catalysed by lysine 2,3-aminomutase: Dde_3041, Dde_0189.
- 4-Trimethylammoniobutanal => 4-Trimethylammoniobutanoate. 4-Trimethylammoniobutanal + NAD+ + H2O <=> 4-Trimethylammoniobutanoate + NADH + H+ (R03283, EC 1.2.1.3). Catalysed by aldehyde dehydrogenase (NAD+): Dde_3121.
